One subsystem of phaeogem Hapterophycus canaliculatus MALE, a genome-scale metabolic model of Hapterophycus canaliculatus: 3 reactions and 11 genes.

1. N-(L-Argininosuccinate) arginie-lyase
   L-arginino-succinate <=> L-arginine + fumarate  (cytosol)
   Genes: H_canaliculatus_M_contigs3094_2_1

2. nitric-oxide synthase
   2 L-arginine + 3 NADPH + H+ + 4 dioxygen => 2 L-citrulline + 2 nitric oxide + 3 NADP+ + 4 H2O  (cytosol)
   Genes: (H_canaliculatus_M_contigs49942_1_1 and H_canaliculatus_M_contigs46709_1_1 and H_canaliculatus_M_contigs19436_1_1 and H_canaliculatus_M_contigs46714_1_1 and H_canaliculatus_M_contigs26648_1_1 and H_canaliculatus_M_contigs19283_1_1 and H_canaliculatus_M_contigs60619_2_1) or (H_canaliculatus_M_contigs7350_1_1)

3. L-Citrulline:L-aspartate ligase (AMP-forming)
   L-aspartate + L-citrulline + ATP => H+ + L-arginino-succinate + diphosphate + AMP  (cytosol)
   Genes: (H_canaliculatus_M_contigs19919_1_1) or (H_canaliculatus_M_contigs31416_1_1) or (H_canaliculatus_M_contigs19919_1_1 and H_canaliculatus_M_contigs31416_1_1)

Genes: H_canaliculatus_M_contigs3094_2_1, H_canaliculatus_M_contigs19919_1_1, H_canaliculatus_M_contigs31416_1_1, H_canaliculatus_M_contigs49942_1_1, H_canaliculatus_M_contigs46709_1_1, H_canaliculatus_M_contigs19436_1_1, H_canaliculatus_M_contigs46714_1_1, H_canaliculatus_M_contigs26648_1_1, H_canaliculatus_M_contigs19283_1_1, H_canaliculatus_M_contigs60619_2_1, H_canaliculatus_M_contigs7350_1_1

Subsystem: nitric oxide biosynthesis II (mammals)